Regulation of PD-L1(CD274) expression

Organism: Caenorhabditis elegans
Source: Reactome R-CEL-9909648

Inferred computationally, by protein orthology, from the curated human pathway; names of forms and residue numbers follow that pathway's proteins.

Part of: PD-1 signaling
Contains the pathways:
- Regulation of PD-L1(CD274) Post-translational modification

Evidence (PubMed): 19426218, 37228770, 28881701, 28990585, 32064150, 31668929, 35132224, 26681673

Participating genes (sub-pathways included) (52): F48E8.4, F52C6.3, Y105E8A.2, bath-40, bath-41, bath-42, bath-44, cdc-48.2, cdk-4, cul-3, cup-2, cyd-1, der-2, erl-1, ftt-2, mel-26, par-5, pas-1, pas-2, pas-3, pas-4, pas-5, pas-6, pbs-1, pbs-2, pbs-3, pbs-4, pbs-5, pbs-7, rbx-1, rnf-5, rpn-1, rpn-11, rpn-12, rpn-13, rpn-2, rpn-3, rpn-5, rpn-6.1, rpn-7, rpn-8, rpn-9, rpt-1, rpt-2, rpt-3, rpt-4, rpt-5, rpt-6, sel-1, spop-1, ubq-1, ubq-2